Sideroxydans lithotrophicus ES-1
================================

Carbohydrate-active enzymes of this genome, by CAZy family (locus or protein name [GenBank protein]).
Taxonomy ID: 580332
Lineage: cellular organisms; Bacteria; Pseudomonadati; Pseudomonadota; Betaproteobacteria; Nitrosomonadales; Gallionellaceae; Sideroxydans; Sideroxydans lithotrophicus
Glycoside Hydrolases (GH) in 19 proteins; GlycosylTransferases (GT) in 36 proteins; Carbohydrate Esterases (CE) in 2 proteins; Carbohydrate-Binding Modules (CBM) in 2 proteins

GH3
  Slit_1287 [ADE11524.1]
GH15
  Slit_0396 [ADE10637.1]
  Slit_2525 [ADE12750.1]
GH23
  Slit_0164 [ADE10406.1]
  Slit_0217 [ADE10459.1]
  Slit_0745 [ADE10984.1]
  Slit_1889 [ADE12118.1]
  Slit_2137 [ADE12365.1]
  Slit_2569 [ADE12794.1]
GH23+CBM50
  Slit_1977 [ADE12206.1]
GH33
  Slit_0318 [ADE10560.1]
GH57
  Slit_1807 [ADE12036.1]
GH73
  Slit_0573 [ADE10813.1]
GH77
  Slit_1037 [ADE11275.1]
GH102
  Slit_0284 [ADE10526.1]
GH103
  Slit_2674 [ADE12899.1]
GHnc
  Slit_1534 [ADE11770.1]
  Slit_0141 [ADE10383.1]
GT2
  Slit_0375 [ADE10617.1]
  Slit_1372 [ADE11609.1]
  Slit_2874 [ADE13099.1]
  Slit_2878 [ADE13103.1]
  Slit_2879 [ADE13104.1]
  Slit_2885 [ADE13110.1]
  Slit_2886 [ADE13111.1]
  Slit_0610 [ADE10850.1]
  Slit_2887 [ADE13112.1]
  Slit_2891 [ADE13116.1]
GT4
  Slit_2467 [ADE12692.1]
  Slit_2876 [ADE13101.1]
GT5
  Slit_1809 [ADE12038.1]
GT9
  Slit_0315 [ADE10557.1]
  Slit_2100 [ADE12328.1]
  Slit_2905 [ADE13130.1]
GT11
  Slit_2889 [ADE13114.1]
GT19
  Slit_1638 [ADE11871.1]
GT20
  Slit_2523 [ADE12748.1]
GT28
  Slit_2719 [ADE12944.1]
GT30
  Slit_2906 [ADE13131.1]
GT35
  Slit_0980 [ADE11218.1]
  Slit_1806 [ADE12035.1]
GT41
  Slit_0601 [ADE10841.1]
  Slit_0612 [ADE10852.1]
  Slit_2210 [ADE12438.1]
GT51
  Slit_0107 [ADE10349.1]
  Slit_0481 [ADE10722.1]
  Slit_1177 [ADE11415.1]
  Slit_1228 [ADE11465.1]
GT83
  Slit_1368 [ADE11605.1]
GT104
  Slit_2076 [ADE12304.1]
GT119
  Slit_2720 [ADE12945.1]
  Slit_0140 [ADE10382.1]
GT121
  Slit_2875 [ADE13100.1]
GTnc
  Slit_2890 [ADE13115.1]
CE4
  Slit_2627 [ADE12852.1]
CE11
  Slit_2712 [ADE12937.1]
CBM48+GH13
  Slit_1811 [ADE12040.1]